Organism: Streptomyces chartreusis NRRL 3882. Proteins placed by automatic annotation (unreviewed entries).

Sub-pathway: FMN from riboflavin (ATP route)
Step 1 of 1: riboflavin kinase (EC 2.7.1.26); FAD synthase (EC 2.7.7.2). Genes: ribF (SCNRRL3882_2139, A0A2N9B5S2)
  riboflavin + ATP = FMN + ADP + H(+) [RHEA:14357]
  FMN + ATP + H(+) = FAD + diphosphate [RHEA:17237]

Pathway: FMN biosynthesis (cofactor biosynthesis) in Streptomyces chartreusis NRRL 3882.
